Organism: Gallus gallus
Source: TargetScanHuman 8.0
Method: default predictions from seed matches in 3' UTRs; a lower score predicts stronger repression; sites lie in this species' sequence aligned to the human 3' UTR, and genes are matched by the human symbol

Cumulative weighted context++ score -0.4 or lower (2):
ERBB4 GALNTL6

Score from -0.4 to -0.2 (2):
MEF2C, NFIB

microRNA family: miR-551-3p (seed CGACCCA)
Members: gga-miR-551-3p GCGACCCAUACUUGGUUUCAG
